Organism: Leptonychotes weddellii. Proteins placed by automatic annotation (unreviewed entries).

Sub-pathway: 5-aminolevulinate from glycine
Step 1 of 1: 5-aminolevulinate synthase (EC 2.3.1.37). Genes: ALAS2 (A0A2U3Z585), ALAS1 (A0A7F8QD06)
  succinyl-CoA + glycine + H(+) = 5-aminolevulinate + CO2 + CoA [RHEA:12921]

Sub-pathway: coproporphyrinogen-III from 5-aminolevulinate
Step 1 of 4: porphobilinogen synthase (EC 4.2.1.24). Genes: ALAD (A0A2U3XUN2)
  2 5-aminolevulinate = porphobilinogen + 2 H2O + H(+) [RHEA:24064]
Step 2 of 4: hydroxymethylbilane synthase (EC 2.5.1.61). Genes: HMBS (A0A2U3Y838)
  4 porphobilinogen + H2O = hydroxymethylbilane + 4 NH4(+) [RHEA:13185]
Step 3 of 4: uroporphyrinogen-III synthase (EC 4.2.1.75). Genes: UROS (A0A2U3XWE4)
  hydroxymethylbilane = uroporphyrinogen III + H2O [RHEA:18965]
Step 4 of 4: uroporphyrinogen decarboxylase (EC 4.1.1.37). Genes: UROD (A0A7F8QC15)
  uroporphyrinogen III + 4 H(+) = coproporphyrinogen III + 4 CO2 [RHEA:19865]
  uroporphyrinogen I + 4 H(+) = coproporphyrinogen I + 4 CO2 [RHEA:31239]

Sub-pathway: protoporphyrinogen-IX from coproporphyrinogen-III (O2 route)
Step 1 of 1: coproporphyrinogen oxidase (EC 1.3.3.3). Genes: CPOX (A0A2U3XMM7)
  coproporphyrinogen III + O2 + 2 H(+) = protoporphyrinogen IX + 2 CO2 + 2 H2O [RHEA:18257]

Sub-pathway: protoporphyrin-IX from protoporphyrinogen-IX
Step 1 of 1: protoporphyrinogen oxidase (EC 1.3.3.4). Genes: PPOX (A0A7F8RS64)
  protoporphyrinogen IX + 3 O2 = protoporphyrin IX + 3 H2O2 [RHEA:25576]

Not placed at a step:
Other members. Genes: UROS (A0A7F8R1E3)

Pathway: protoporphyrin-IX biosynthesis (porphyrin-containing compound metabolism) in Leptonychotes weddellii.
